Propanoate metabolism - Blattabacterium Cpu (Cryptocercus punctulatus)
KEGG pathway bcp00640
Organism: Blattabacterium Cpu (Cryptocercus punctulatus) (Prokaryotes > Bacteria > Bacteroidota > Blattabacterium)
The steps and any description are KEGG's general ones. This genome's genes are matched to them by orthology.
Class: Metabolism > Carbohydrate metabolism

[Reactions]
- (Z)-But-2-ene-1,2,3-tricarboxylate <=> (2S,3R)-3-Hydroxybutane-1,2,3-tricarboxylate. (2S,3R)-3-Hydroxybutane-1,2,3-tricarboxylate <=> (Z)-But-2-ene-1,2,3-tricarboxylate + H2O (R04425, EC 4.2.1.99). Catalysed by aconitate hydratase A / 2-methylisocitrate dehydratase: acnA (BLBCPU_017).
- Enzyme N6-(dihydrolipoyl)lysine => Enzyme N6-(lipoyl)lysine. Enzyme N6-(dihydrolipoyl)lysine + NAD+ <=> Enzyme N6-(lipoyl)lysine + NADH + H+ (R07618, EC 1.8.1.4). Catalysed by dihydrolipoyl dehydrogenase: lpdA (BLBCPU_137), lpdA (BLBCPU_205).
- Acetyl-CoA => Malonyl-CoA. ATP + Acetyl-CoA + HCO3- <=> ADP + Orthophosphate + Malonyl-CoA (R00742, EC 6.4.1.2). Catalysed by acetyl-CoA carboxylase, biotin carboxylase subunit: accC (BLBCPU_485); acetyl-CoA carboxylase carboxyl transferase subunit alpha: accA (BLBCPU_144); acetyl-CoA carboxylase carboxyl transferase subunit beta: accD (BLBCPU_446); acetyl-CoA carboxylase biotin carboxyl carrier protein: accB (BLBCPU_484).
- Succinate <=> Succinyl-CoA. ATP + Succinate + CoA <=> ADP + Orthophosphate + Succinyl-CoA (R00405, EC 6.2.1.5). Catalysed by succinyl-CoA synthetase alpha subunit: sucD (BLBCPU_039); succinyl-CoA synthetase beta subunit: sucC (BLBCPU_552).

[Compounds on the reference map, across all species]
Acetyl-CoA; Succinate; Thiamin diphosphate; Malonyl-CoA; Succinyl-CoA; beta-Alanine; Propanoyl-CoA; 2-Oxobutanoate; Glycerone phosphate; Propanoate; (S)-Lactate; 3-Oxopropanoate; (S)-Lactaldehyde; Propanal; Acrylic acid; Methylglyoxal; Propane-1,2-diol; (S)-Methylmalonyl-CoA; Propynoate; Lactoyl-CoA; Propenoyl-CoA; 3-Hydroxypropanoate; (R)-Methylmalonyl-CoA; Methylmalonate; 2-Methylcitrate; beta-Alanyl-CoA; Propanoyl phosphate; (Z)-But-2-ene-1,2,3-tricarboxylate; (2S,3R)-3-Hydroxybutane-1,2,3-tricarboxylate; Hydroxyacetone; 3-Hydroxypropionyl-CoA; Propane-1-ol; Propionyladenylate; 2-Hydroxybutanoic acid; 3-Oxopropionyl-CoA; (S)-Methylmalonate semialdehyde; Enzyme N6-(lipoyl)lysine; Enzyme N6-(dihydrolipoyl)lysine; 2-(alpha-Hydroxypropyl)thiamine diphosphate; Enzyme N6-(S-propyldihydrolipoyl)lysine; 2-Methyl-trans-aconitate

[Related pathways]
- Glycolysis / Gluconeogenesis; Citrate cycle (TCA cycle); Glycine, serine and threonine metabolism; Cysteine and methionine metabolism; Valine, leucine and isoleucine degradation; Pyruvate metabolism; Pantothenate and CoA biosynthesis
